Organism: Sisymbrium irio
Source: PlantRegMap
Method: promoter motif matches that lie in conserved elements or pass the FunTFBS conservation filter

Targets with a functional binding site (FunTFBS) (6):
676719472 676791482 676735882 676728450 676720544 676772942

Targets with a motif in a conserved element (91):
676709252, 676712496, 676715450, 676716248, 676717280, 676717698, 676717832, 676718018, 676718298, 676718300, 676720644, 676721722, 676723484, 676724672, 676724674, 676725432, 676726156, 676726524, 676726526, 676726862, 676726866, 676727034, 676727302, 676728442, 676728638,
676729348, 676729658, 676730064, 676730828, 676732508, 676732936, 676733992, 676734620, 676734806, 676737218, 676737942, 676738262, 676738264, 676738290, 676738490, 676740304, 676742844, 676743218, 676743306, 676743532, 676744174, 676745686, 676745812, 676745972, 676746060,
676746768, 676750192, 676750300, 676751246, 676751522, 676751790, 676752002, 676753272, 676754758, 676754850, 676755516, 676755892, 676757012, 676758348, 676759194, 676760898, 676762006, 676762492, 676763022, 676764990, 676764992, 676765198, 676765468, 676766588, 676773756,
676775078, 676775360, 676777130, 676780124, 676780390, 676781050, 676781308, 676783420, 676785560, 676789028, 676789198, 676789200, 676789206, 676789360, 676789480, 676794092

Regulon: 676700830 targets
